Nucleotide Salvage Pathway in Mycoplasma iowae 695
Subsystem of EMBL GEMs Mycoplasma iowae 695, a genome-scale metabolic model of Mycoplasma iowae 695. It holds 66 reactions and 25 genes.
The model file names no subsystems; reactions are grouped by the subsystem or pathway that their identifiers have in BiGG, VMH, KEGG or MetaCyc, so a group may be only a fragment of its pathway.

- AMP + ATP ⇌ 2 ADP in the cytosol. Adenylate kinase (EC 2.7.4.3), encoded by WP_004024684.1.
- ATP + H+ + H2O → ITP + Ammonium in the cytosol. ATP amine hydrolysis (spontaneous) (EC 3.5.4.18), spontaneous (no gene).
- AMP + ITP ⇌ ADP + IDP in the cytosol. Adentylate kinase (ITP), no gene assigned.
- H2O + ITP → H+ + IDP + Phosphate in the cytosol. Nucleoside-triphosphatase (ITP) (EC 3.6.1.5), encoded by rsgA.
- H2O + ITP → H+ + IMP + Diphosphate in the cytosol. Nucleoside triphosphate pyrophosphorylase (itp) (EC 3.6.1.8), encoded by WP_081463011.1.
- ATP + CMP ⇌ ADP + CDP in the cytosol. Cytidylate kinase (CMP) (EC 2.7.4.25), encoded by cmk.
- CDP + Reduced thioredoxin → DCDP + H2O + Oxidized thioredoxin in the cytosol. Ribonucleoside-diphosphate reductase (CDP) (EC 1.17.4.1), encoded by EXC57_RS04955 and EXC57_RS04950.
- ATP + DCMP ⇌ ADP + DCDP in the cytosol. Cytidylate kinase (dCMP) (EC 2.7.4.25), encoded by cmk.
- Deoxyadenosine + H+ + H2O → Deoxyinosine + Ammonium in the cytosol. Deoxyadenosine deaminase (EC 3.5.4.4), no gene assigned.
- Deoxyinosine + Phosphate ⇌ 2-Deoxy-D-ribose 1-phosphate + Hypoxanthine in the cytosol. Purine-nucleoside phosphorylase (Deoxyinosine) (EC 2.4.2.4), encoded by deoD.
- Deoxyuridine + Phosphate ⇌ 2-Deoxy-D-ribose 1-phosphate + Uracil in the cytosol. Deoxyuridine phosphorylase (EC 2.4.2.4), encoded by EXC57_RS00750 or deoD.
- Deoxyadenosine + Phosphate ⇌ 2-Deoxy-D-ribose 1-phosphate + Adenine in the cytosol. Purine-nucleoside phosphorylase (Deoxyadenosine) (EC 2.4.2.1), encoded by deoD.
- Deoxyguanosine + Phosphate ⇌ 2-Deoxy-D-ribose 1-phosphate + Guanine in the cytosol. Purine-nucleoside phosphorylase (Deoxyguanosine) (EC 2.4.2.4), encoded by deoD.
- Phosphate + Thymidine ⇌ 2-Deoxy-D-ribose 1-phosphate + Thymine in the cytosol. Thymidine phosphorylase (EC 2.4.2.4), encoded by EXC57_RS00750.
- Guanine + 5-Phospho-alpha-D-ribose 1-diphosphate → GMP + Diphosphate in the cytosol. Guanine phosphoribosyltransferase (EC 2.4.2.8), encoded by hpt or EXC57_RS01750 or EXC57_RS03780.
- ATP + GMP ⇌ ADP + GDP in the cytosol. Guanylate kinase (GMP:ATP) (EC 2.7.4.8), encoded by gmk.
- Guanosine + Phosphate ⇌ Guanine + Alpha-D-Ribose 1-phosphate in the cytosol. Purine-nucleoside phosphorylase (Guanosine) (EC 2.4.2.15), encoded by deoD.
- Adenosine + Phosphate ⇌ Adenine + Alpha-D-Ribose 1-phosphate in the cytosol. Purine-nucleoside phosphorylase (Adenosine) (EC 2.4.2.1), encoded by deoD.
- Adenine + 5-Phospho-alpha-D-ribose 1-diphosphate → AMP + Diphosphate in the cytosol. Adenine phosphoribosyltransferase (EC 2.4.2.8), encoded by EXC57_RS03780.
- Inosine + Phosphate ⇌ Hypoxanthine + Alpha-D-Ribose 1-phosphate in the cytosol. Purine-nucleoside phosphorylase (Inosine) (EC 2.4.2.15), encoded by deoD.
- Hypoxanthine + 5-Phospho-alpha-D-ribose 1-diphosphate → IMP + Diphosphate in the cytosol. Hypoxanthine phosphoribosyltransferase (Hypoxanthine) (EC 2.4.2.8), encoded by hpt or EXC57_RS01750.
- Phosphate + Xanthosine ⇌ Alpha-D-Ribose 1-phosphate + Xanthine in the cytosol. Purine-nucleoside phosphorylase (Xanthosine) (EC 2.4.2.1), encoded by deoD.
- Phosphate + Uridine ⇌ Alpha-D-Ribose 1-phosphate + Uracil in the cytosol. Pyrimidine-nucleoside phosphorylase (uracil) (EC 2.4.2.3), encoded by EXC57_RS00750.
- 5-Phospho-alpha-D-ribose 1-diphosphate + Uracil → Diphosphate + UMP in the cytosol. Uracil phosphoribosyltransferase (EC 2.4.2.9), encoded by pyrR or upp.
- H2O + UMP → Phosphate + Uridine in the cytosol. 5'-nucleotidase (UMP) (EC 3.1.3.5), no gene assigned.
- ATP + UMP ⇌ ADP + UDP in the cytosol. UMP kinase (EC 2.7.4.4), encoded by WP_004024709.1 or cmk.
- ATP + DAMP ⇌ ADP + DADP in the cytosol. Deoxyadenylate kinase (EC 2.7.4.3), encoded by WP_004024684.1.
- ATP + DGMP ⇌ ADP + DGDP in the cytosol. Deoxyguanylate kinase (dGMP:ATP) (EC 2.7.4.8), encoded by gmk.
- GTP + H+ + H2O → Ammonium + XTP in the cytosol. GTP amine hydrolysis (spontaneous), spontaneous (no gene).
- H2O + XTP → H+ + Diphosphate + Xanthosine 5'-phosphate in the cytosol. Nucleoside triphosphate pyrophosphorylase (xtp) (EC 3.6.1.66), encoded by WP_081463011.1.
- H2O + Inosine → Hypoxanthine + D-Ribose in the cytosol. Inosine hydrolase (EC 3.2.2.8), encoded by WP_004025433.1.
- ATP + GDP ⇌ ADP + GTP in the cytosol. Nucleoside-diphosphate kinase (ATP:GDP) (EC 2.7.4.6), no gene assigned.
- ATP + UDP ⇌ ADP + UTP in the cytosol. Nucleoside-diphosphate kinase (ATP:UDP) (EC 2.7.4.6), no gene assigned.
- Reduced thioredoxin + UTP → DUTP + H2O + Oxidized thioredoxin in the cytosol. Ribonucleoside triphosphate reductase  UTP (EC 1.17.4.2), encoded by nrdD or EXC57_RS01310.
- ATP + DUDP ⇌ ADP + DUTP in the cytosol. Nucleoside-diphosphate kinase (ATP:dUDP) (EC 2.7.4.6), no gene assigned.
- UTP + Flavodoxin (reduced) - obsolete → DUTP + H2O + Flavodoxin (oxidized) - obsolete in the cytosol. Ribonucleoside-triphosphate reductase (UTP) (flavodoxin), encoded by nrdD and EXC57_RS01620.
- 2 Flavodoxin reduced + 2 H+ + UTP → DUTP + 2 Flavodoxin semi oxidized + H2O in the cytosol. Ribonucleoside-triphosphate reductase (UTP) (flavodoxin), encoded by nrdD and EXC57_RS01620.
- ATP + H+ + Nicotinate D-ribonucleotide ⇌ Deamino-NAD+ + Diphosphate in the cytosol. Nicotinate-nucleotide adenylyltransferase (EC 2.7.7.18), encoded by WP_004024830.1.
- CMP + H2O → Cytidine + Phosphate in the cytosol. 5'-nucleotidase (CMP) (EC 3.1.3.91), no gene assigned.
- Cytidine + H+ + H2O → Ammonium + Uridine in the cytosol. Cytidine deaminase (EC 3.5.4.5), encoded by cdd.
- DGMP + H2O → Deoxyguanosine + Phosphate in the cytosol. 5'-nucleotidase (dGMP) (EC 3.1.3.89), no gene assigned.
- GTP + H2O → GDP + H+ + Phosphate in the cytosol. Nucleoside-triphosphatase (GTP) (EC 3.6.5.6), encoded by rsgA.
- CTP + H2O → CDP + H+ + Phosphate in the cytosol. Nucleoside-triphosphatase (CTP) (EC 3.6.1.5), encoded by rsgA.
- CTP + H2O → CMP + H+ + Diphosphate in the cytosol. Nucleoside triphosphate pyrophosphorylase (ctp) (EC 3.6.1.8), encoded by mutT.
- ADP + Reduced thioredoxin → DADP + H2O + Oxidized thioredoxin in the cytosol. Ribonucleoside-diphosphate reductase (ADP) (EC 1.17.4.1), encoded by EXC57_RS04955 and EXC57_RS04950.
- GDP + Reduced thioredoxin → DGDP + H2O + Oxidized thioredoxin in the cytosol. Ribonucleoside-diphosphate reductase (GDP) (EC 1.17.4.1), encoded by EXC57_RS04955 and EXC57_RS04950.
- Reduced thioredoxin + UDP → DUDP + H2O + Oxidized thioredoxin in the cytosol. Ribonucleoside-diphosphate reductase (UDP) (EC 1.17.4.1), encoded by EXC57_RS04955 and EXC57_RS04950.
- ATP + DUMP ⇌ ADP + DUDP in the cytosol. Uridylate kinase (dUMP) (EC 2.7.4.9), encoded by WP_004024709.1 or cmk or WP_040538268.1.
- ATP + Reduced thioredoxin → DATP + H2O + Oxidized thioredoxin in the cytosol. Ribonucleoside triphosphate reductase  ATP (EC 1.17.4.2), encoded by nrdD or EXC57_RS01310.
- ATP + Flavodoxin (reduced) - obsolete → DATP + H2O + Flavodoxin (oxidized) - obsolete in the cytosol. Ribonucleoside-triphosphate reductase (ATP) (flavodoxin), encoded by nrdD and EXC57_RS01620.
- ATP + 2 Flavodoxin reduced + 2 H+ → DATP + 2 Flavodoxin semi oxidized + H2O in the cytosol. Ribonucleoside-triphosphate reductase (ATP) (flavodoxin), encoded by nrdD and EXC57_RS01620.
- GTP + Reduced thioredoxin → DGTP + H2O + Oxidized thioredoxin in the cytosol. Ribonucleoside triphosphate reductase  GTP (EC 1.17.4.2), encoded by nrdD or EXC57_RS01310.
- GTP + Flavodoxin (reduced) - obsolete → DGTP + H2O + Flavodoxin (oxidized) - obsolete in the cytosol. Ribonucleoside-triphosphate reductase (GTP) (flavodoxin), encoded by nrdD and EXC57_RS01620.
- 2 Flavodoxin reduced + GTP + 2 H+ → DGTP + 2 Flavodoxin semi oxidized + H2O in the cytosol. Ribonucleoside-triphosphate reductase (GTP) (flavodoxin), encoded by nrdD and EXC57_RS01620.
- CTP + Reduced thioredoxin → DCTP + H2O + Oxidized thioredoxin in the cytosol. Ribonucleoside triphosphate reductase  CTP (EC 1.17.4.2), encoded by nrdD or EXC57_RS01310.
- DCTP + H2O → DCMP + H+ + Diphosphate in the cytosol. Nucleoside triphosphate pyrophosphorylase (dctp) (EC 3.6.1.65), encoded by mutT.
- DCMP + H2O → Deoxycytidine + Phosphate in the cytosol. 5'-nucleotidase (dCMP) (EC 3.1.3.89), no gene assigned.
- Deoxycytidine + H+ + H2O → Deoxyuridine + Ammonium in the cytosol. Deoxycytidine deaminase (EC 3.5.4.5), encoded by cdd.
- ATP + Deoxyuridine → ADP + DUMP + H+ in the cytosol. Deoxyuridine kinase (ATP:Deoxyuridine) (EC 2.7.1.21), encoded by EXC57_RS05075.
- DUMP + 5,10-Methylenetetrahydrofolate → 7,8-Dihydrofolate + DTMP in the cytosol. Thymidylate synthase (EC 2.1.1.45), encoded by EXC57_RS01860.
- ATP + DTMP ⇌ ADP + DTDP in the cytosol. DTMP kinase (EC 2.7.4.9), encoded by WP_040538268.1.
- ATP + DTDP ⇌ ADP + DTTP in the cytosol. Nucleoside-diphosphate kinase (ATP:dTDP) (EC 2.7.4.6), no gene assigned.
- CTP + Flavodoxin (reduced) - obsolete → DCTP + H2O + Flavodoxin (oxidized) - obsolete in the cytosol. Ribonucleoside-triphosphate reductase (CTP) (flavodoxin), encoded by nrdD and EXC57_RS01620.
- CTP + 2 Flavodoxin reduced + 2 H+ → DCTP + 2 Flavodoxin semi oxidized + H2O in the cytosol. Ribonucleoside-triphosphate reductase (CTP) (flavodoxin), encoded by nrdD and EXC57_RS01620.
- ATP + Thymidine → ADP + DTMP + H+ in the cytosol. Thymidine kinase (ATP:thymidine) (EC 2.7.1.21), encoded by EXC57_RS05075.
- H2O + Xanthosine → D-Ribose + Xanthine in the cytosol. Xanthosine hydrolase (EC 3.2.2.1), encoded by WP_004025433.1.

Genes: WP_004024684.1, EXC57_RS03780, cdd, cmk, gmk, WP_040538268.1, EXC57_RS05075, EXC57_RS00750, deoD, hpt, EXC57_RS01750, WP_004025433.1, WP_004024830.1, rsgA, WP_081463011.1, mutT, EXC57_RS04955, EXC57_RS04950, nrdD, EXC57_RS01310, EXC57_RS01620, EXC57_RS01860, WP_004024709.1, pyrR, upp